# Arginine and proline metabolism - Saccharomyces paradoxus
KEGG pathway spao00330
Organism: Saccharomyces paradoxus (Eukaryotes > Fungi > Ascomycetes > Saccharomycetes)
Derived from the reference map by orthology, which does not show that the pathway is active here.
Class: Metabolism > Amino acid metabolism

Proline metabolism (module M00972, complete in this genome)
Step 1: L-Ornithine <=> L-Glutamate 5-semialdehyde. L-Ornithine + 2-Oxoglutarate <=> L-Glutamate 5-semialdehyde + L-Glutamate (R00667, EC 2.6.1.13). Catalysed by ornithine--oxo-acid transaminase: SPAR_L04410.
Step 2: L-Glutamate 5-semialdehyde <=> (S)-1-Pyrroline-5-carboxylate. L-Glutamate 5-semialdehyde <=> (S)-1-Pyrroline-5-carboxylate + H2O (R03314). Non-enzymatic.
Step 3: (S)-1-Pyrroline-5-carboxylate <=> L-Proline. L-Proline + NAD+ <=> (S)-1-Pyrroline-5-carboxylate + NADH + H+ (R01248, EC 1.5.1.2). Catalysed by pyrroline-5-carboxylate reductase: SPAR_E00940. Alternatively: L-Proline + NADP+ <=> (S)-1-Pyrroline-5-carboxylate + NADPH + H+ (R01251, EC 1.5.1.2). Catalysed by pyrroline-5-carboxylate reductase: SPAR_E00940.
Step 4: L-Proline => (S)-1-Pyrroline-5-carboxylate. L-Proline + Quinone <=> (S)-1-Pyrroline-5-carboxylate + Hydroquinone (R01253, EC 1.5.5.2). Catalysed by proline dehydrogenase: SPAR_L01890.

Proline biosynthesis, glutamate => proline (module M00015, complete in this genome)
Step 1: L-Glutamate => L-Glutamyl 5-phosphate. ATP + L-Glutamate <=> ADP + L-Glutamyl 5-phosphate (R00239, EC 2.7.2.11). Catalysed by glutamate 5-kinase: SPAR_D04910, SPAR_H00750.
Step 2: L-Glutamyl 5-phosphate => L-Glutamate 5-semialdehyde. L-Glutamate 5-semialdehyde + Orthophosphate + NADP+ <=> L-Glutamyl 5-phosphate + NADPH + H+ (R03313, EC 1.2.1.41). Catalysed by glutamate-5-semialdehyde dehydrogenase: SPAR_O04310.
Step 3: L-Glutamate 5-semialdehyde <=> (S)-1-Pyrroline-5-carboxylate. L-Glutamate 5-semialdehyde <=> (S)-1-Pyrroline-5-carboxylate + H2O (R03314). Non-enzymatic.
Step 4: (S)-1-Pyrroline-5-carboxylate <=> L-Proline. Reaction R01251 (SPAR_E00940), as in step 3 of module M00972.

Polyamine biosynthesis, arginine => ornithine => putrescine (module M00134, complete in this genome)
Step 1: L-Arginine => L-Ornithine. L-Arginine + H2O <=> L-Ornithine + Urea (R00551, EC 3.5.3.1). Catalysed by arginase: SPAR_P01590.
Step 2: L-Ornithine => Putrescine. L-Ornithine <=> Putrescine + CO2 (R00670, EC 4.1.1.17). Catalysed by ornithine decarboxylase: SPAR_K00370.

Polyamine biosynthesis, arginine => agmatine => putrescine => spermidine (module M00133, partly present)
Step 1: L-Arginine => Agmatine. Reaction R00566. No gene is listed for this step.
Step 2: Agmatine => Putrescine. Reaction R01157. No gene is listed for this step.
Step 3: New starting compound: S-Adenosyl-L-methionine => S-Adenosylmethioninamine. S-Adenosyl-L-methionine + H+ <=> S-Adenosylmethioninamine + CO2 (R00178, EC 4.1.1.50). Catalysed by S-adenosylmethionine decarboxylase: SPAR_O01010.
Step 4: S-Adenosylmethioninamine + Putrescine => Spermidine. S-Adenosylmethioninamine + Putrescine <=> 5'-Methylthioadenosine + Spermidine (R01920, EC 2.5.1.16). Catalysed by spermidine synthase: SPAR_P03250.

Further reactions
* N4-Acetylaminobutanal => 4-Acetamidobutanoate. N4-Acetylaminobutanal + NAD+ + H2O <=> 4-Acetamidobutanoate + NADH + H+ (R05050, EC 1.2.1.3). Catalysed by aldehyde dehydrogenase (NAD+): SPAR_E01480, SPAR_M02260, SPAR_M02840, SPAR_M02850, SPAR_O04750, SPAR_P02050.
* L-Glutamate 5-semialdehyde => L-Glutamate. L-Glutamate 5-semialdehyde + NADP+ + H2O <=> L-Glutamate + NADPH + H+ (R13148, EC 1.2.1.88). Catalysed by 1-pyrroline-5-carboxylate dehydrogenase: SPAR_H00790.
* 4-Guanidinobutanamide => 4-Guanidinobutanoate. 4-Guanidinobutanamide + H2O <=> 4-Guanidinobutanoate + Ammonia (R03180, EC 3.5.1.4). Catalysed by amidase: SPAR_D04390, SPAR_M04420.
* 4-Aminobutyraldehyde => 4-Aminobutanoate. 4-Aminobutyraldehyde + NADP+ + H2O <=> 4-Aminobutanoate + NADPH + H+ (R01986, EC 1.2.1.3). Catalysed by aldehyde dehydrogenase (NAD+): SPAR_E01480, SPAR_M02260, SPAR_M02840, SPAR_M02850, SPAR_O04750, SPAR_P02050.
* 4-Aminobutyraldehyde => 4-Aminobutanoate. 4-Aminobutyraldehyde + NAD+ + H2O <=> 4-Aminobutanoate + NADH + H+ (R02549, EC 1.2.1.3). Catalysed by aldehyde dehydrogenase (NAD+): SPAR_E01480, SPAR_M02260, SPAR_M02840, SPAR_M02850, SPAR_O04750, SPAR_P02050.
* S-Adenosylmethioninamine + Spermidine => Spermine. S-Adenosylmethioninamine + Spermidine <=> 5'-Methylthioadenosine + Spermine (R02869, EC 2.5.1.22). Catalysed by spermine synthase: SPAR_L01930.
* Spermine => Spermidine. Spermine + Oxygen + H2O <=> Spermidine + 3-Aminopropanal + Hydrogen peroxide (R09076, EC 1.5.3.17). Catalysed by polyamine oxidase: SPAR_M01440.
* Spermidine => Putrescine. Spermidine + Oxygen + H2O <=> Putrescine + 3-Aminopropanal + Hydrogen peroxide (R09077, EC 1.5.3.17). Catalysed by polyamine oxidase: SPAR_M01440.
* Creatinine => N-Methylhydantoin. Creatinine + H2O <=> N-Methylhydantoin + Ammonia (R02922, EC 3.5.4.21). Catalysed by cytosine/creatinine deaminase: SPAR_P03190.
* L-Glutamate 5-semialdehyde => L-Glutamate. L-Glutamate 5-semialdehyde + NAD+ + H2O <=> L-Glutamate + NADH + H+ (R00245, EC 1.2.1.88). Catalysed by 1-pyrroline-5-carboxylate dehydrogenase: SPAR_H00790.
* L-Glutamate 5-semialdehyde => N-Acetyl-L-glutamate 5-semialdehyde. Acetyl-CoA + L-Glutamate 5-semialdehyde <=> CoA + N-Acetyl-L-glutamate 5-semialdehyde (R12085, EC 2.3.1.271). Catalysed by L-glutamate-5-semialdehyde N-acetyltransferase: SPAR_F00020.
* (S)-1-Pyrroline-5-carboxylate => L-Glutamate. (S)-1-Pyrroline-5-carboxylate + NAD+ + 2 H2O <=> L-Glutamate + NADH + H+ (R00707, EC 1.2.1.88). Catalysed by 1-pyrroline-5-carboxylate dehydrogenase: SPAR_H00790.
* L-1-Pyrroline-3-hydroxy-5-carboxylate => Hydroxyproline. Hydroxyproline + NAD+ <=> L-1-Pyrroline-3-hydroxy-5-carboxylate + NADH + H+ (R03291, EC 1.5.1.2). Catalysed by pyrroline-5-carboxylate reductase: SPAR_E00940.
* L-1-Pyrroline-3-hydroxy-5-carboxylate => Hydroxyproline. Hydroxyproline + NADP+ <=> L-1-Pyrroline-3-hydroxy-5-carboxylate + NADPH + H+ (R03293, EC 1.5.1.2). Catalysed by pyrroline-5-carboxylate reductase: SPAR_E00940.
* L-4-Hydroxyglutamate semialdehyde => L-erythro-4-Hydroxyglutamate. L-erythro-4-Hydroxyglutamate + NADH + H+ <=> L-4-Hydroxyglutamate semialdehyde + NAD+ + H2O (R05051, EC 1.2.1.88). Catalysed by 1-pyrroline-5-carboxylate dehydrogenase: SPAR_H00790.
* L-erythro-4-Hydroxyglutamate => (4R)-4-Hydroxy-2-oxoglutarate. L-erythro-4-Hydroxyglutamate + 2-Oxoglutarate <=> (4R)-4-Hydroxy-2-oxoglutarate + L-Glutamate (R05052, EC 2.6.1.1). Catalysed by aspartate aminotransferase, cytoplasmic: SPAR_L00840; aspartate aminotransferase, mitochondrial: SPAR_K01070.
* L-1-Pyrroline-3-hydroxy-5-carboxylate => L-erythro-4-Hydroxyglutamate. L-1-Pyrroline-3-hydroxy-5-carboxylate + NAD+ + 2 H2O <=> L-erythro-4-Hydroxyglutamate + NADH + H+ (R04444, EC 1.2.1.88). Catalysed by 1-pyrroline-5-carboxylate dehydrogenase: SPAR_H00790.
* L-1-Pyrroline-3-hydroxy-5-carboxylate => L-erythro-4-Hydroxyglutamate. L-1-Pyrroline-3-hydroxy-5-carboxylate + NADP+ + 2 H2O <=> L-erythro-4-Hydroxyglutamate + NADPH + H+ (R04445, EC 1.2.1.88). Catalysed by 1-pyrroline-5-carboxylate dehydrogenase: SPAR_H00790.

Modules complete in this genome
* Polyamine biosynthesis, arginine => ornithine => putrescine (M00134)
* Proline biosynthesis, glutamate => proline (M00015)
* Proline degradation, proline => glutamate (M00970)
* Proline metabolism (M00972)
